Bv7_175670_mgyp targets
Beta vulgaris, PlantRegMap

Method: promoter scan with the factor's binding motif, no further support

Genes with the motif in their promoter (1650):
Bv1_000060_smag, Bv1_000970_ndes, Bv1_001200_oroi, Bv1_001330_mfwa, Bv1_003210_psht, Bv1_003770_dufx, Bv1_003790_ourm, Bv1_004340_twtp, Bv1_004460_zgiu, Bv1_004630_ttyz, Bv1_004970_kemp, Bv1_005380_uwpa, Bv1_005910_mdsd, Bv1_008120_hsxz, Bv1_008130_jjjx, Bv1_008341z32, Bv1_009220_xjwe, Bv1_010300_yuws, Bv1_010370_ptdx, Bv1_010540_cywf, Bv1_011120_uwzm, Bv1_011230_ensg, Bv1_011351z80, Bv1_011450_hwmm, Bv1_011591z91,
Bv1_011620_nxoz, Bv1_011630_mwgz, Bv1_011860_qkpi, Bv1_012240_pixh, Bv1_012310_qonh, Bv1_013420_kpfj, Bv1_013461z165, Bv1_013721z176, Bv1_013901z186, Bv1_014351z210, Bv1_014560_maum, Bv1_014980_kgiz, Bv1_014990_cica, Bv1_015030_rkzu, Bv1_015460_gwcp, Bv1_015530_npcq, Bv1_015540_xjzn, Bv1_016080_jghi, Bv1_016081z231, Bv1_016670_moan, Bv1_018120_cdad, Bv1_018561z244, Bv1_018950_skch, Bv1_020230_ssoy, Bv1_021500_wirp,
Bv1_021510_fiqj, Bv1_021681z284, Bv1_022370_nqrd, Bv1_022820_scnz, Bv1_022830_htiw, Bv1_023030_udoe, Bv1_023370_wkxz, Bv2_023870_zuis, Bv2_024480_pikz, Bv2_025120_nfyw, Bv2_025480_npea, Bv2_026730_wmqf, Bv2_026810_hfxx, Bv2_026820_qkgn, Bv2_026840_jycs, Bv2_026970_sinx, Bv2_027320_huue, Bv2_027480_ehzg, Bv2_027690_sfxw, Bv2_027920_gfoe, Bv2_028270_dkfz, Bv2_028350_oryw, Bv2_028840_tadm, Bv2_029110_ieoh, Bv2_029240_eqxu,
Bv2_029970_owok, Bv2_030000_exar, Bv2_030450_ocqz, Bv2_031490_pjkt, Bv2_031570_ceyo, Bv2_031950_nskc, Bv2_031960_oaoz, Bv2_032181z361, Bv2_032210_kpcd, Bv2_032380_ymuu, Bv2_032910_fdft, Bv2_032980_fncn, Bv2_033490_atjx, Bv2_034250_icdi, Bv2_034340_zane, Bv2_035180_exdm, Bv2_035240_puqs, Bv2_035461z385, Bv2_035461z386, Bv2_035690_efqh, Bv2_035760_peaj, Bv2_036230_wjts, Bv2_036330_gkdt, Bv2_036740_hhax, Bv2_036970_oquz,
Bv2_037421z434, Bv2_037491z443, Bv2_037940_gdfe, Bv2_038240_kdso, Bv2_038371z489, Bv2_038551z492, Bv2_039100_tqks, Bv2_039241z510, Bv2_039400_pzzu, Bv2_039410_kezg, Bv2_039820_mngo, Bv2_039930_nhng, Bv2_040040_pgrz, Bv2_041361z572, Bv2_041670_dmmn, Bv2_041691z576, Bv2_042940_ftgg, Bv2_043310_ppkn, Bv2_044970_hhqr, Bv2_045050_iqfk, Bv2_045600_mwhi, Bv2_045841z603, Bv2_046241z622, Bv2_046370_tfke, Bv2_047041z657,
Bv2_047110_nmcw, Bv2_047230_rnfp, Bv2_047320_fqhz, Bv2_047360_scgp, Bv2_047670_nidt, Bv3_048530_akyq, Bv3_049310_eccy, Bv3_049800_hoee, Bv3_049830_nuup, Bv3_049900_mmtj, Bv3_051010_swoz, Bv3_051670_coxe, Bv3_052240_xjnk, Bv3_052570_chkw, Bv3_052580_wurf, Bv3_052700_pueq, Bv3_052710_rrag, Bv3_053510_gqje, Bv3_053530_ocrf, Bv3_053580_yyih, Bv3_053590_fijq, Bv3_054120_uekn, Bv3_054350_kdip, Bv3_054760_egom, Bv3_054900_nows,
Bv3_055300_jwoy, Bv3_055310_uqip, Bv3_055521z704, Bv3_055720_gtap, Bv3_055920_xsqm, Bv3_056481z716, Bv3_056661z719, Bv3_056780_teus, Bv3_057131z724, Bv3_057930_aseo, Bv3_058001z738, Bv3_058270_ohwm, Bv3_058840_uoxq, Bv3_058890_inpc, Bv3_059310_hwrn, Bv3_059381z757, Bv3_059700_dtto, Bv3_059930_rpsg, Bv3_061160_amou, Bv3_061560_ehgy, Bv3_061630_xsuc, Bv3_061671z791, Bv3_062230_cnqt, Bv3_062780_rmep, Bv3_063380_rotz,
Bv3_063710_fequ, Bv3_065690_wkmk, Bv3_066051z815, Bv3_066920_ngpq, Bv3_067150_nzaq, Bv3_067740_yxfk, Bv3_068171z852, Bv3_068290_fqpc, Bv3_068310_rane, Bv3_068511z860, Bv3_068650_fgmk, Bv3_069890_dmdh, Bv3_070030_sirj, Bv4_070850_ydmi, Bv4_071490_ewph, Bv4_072670_namy, Bv4_072680_wdri, Bv4_073530_ppqq, Bv4_073550_dxeu, Bv4_076180_uhwr, Bv4_076751z952, Bv4_077120_grco, Bv4_077540_ottz, Bv4_077860_jqdf, Bv4_077940_kwgs,
Bv4_078770_mxad, Bv4_080590_mmef, Bv4_080870_pqny, Bv4_080910_dhjk, Bv4_081010_ayhy, Bv4_081861z981, Bv4_083350_jsxg, Bv4_083940_zjpq, Bv4_084260_sfdz, Bv4_085481z1057, Bv4_085651z1063, Bv4_085651z1064, Bv4_085860_modh, Bv4_086040_soto, Bv4_086190_uwnr, Bv4_086200_kxhp, Bv4_086550_hiqq, Bv4_086620_fwhw, Bv4_086770_qkik, Bv4_086881z1093, Bv4_086881z1098, Bv4_087210_ktxg, Bv4_087661z1121, Bv4_088820_ensx, Bv4_089370_djjd,
Bv4_089371z1132, Bv4_089420_mdiu, Bv4_089760_jesx, Bv4_089900_rihr, Bv4_091130_ekaa, Bv4_091560_asyi, Bv4_092400_onzz, Bv4_093580_cxww, Bv4_093640_apwc, Bv4_093810_hqth, Bv4_094251z1206, Bv4_094270_eohz, Bv4_095380_hxxa, Bv4_095481z1245, Bv4_095711z1249, Bv4_096160_rkac, Bv4_096300_msih, Bv4_096710_fuah, Bv4_096740_puhw, Bv4_096771z1290, Bv4_097040_nfsr, Bv4_097350_okyu, Bv5_097910_ocer, Bv5_098490_qoet, Bv5_099400_ijae,
Bv5_099440_jkxt, Bv5_099720_kaxi, Bv5_099760_ytuw, Bv5_100560_ajpa, Bv5_100950_ayxr, Bv5_101060_ctfa, Bv5_101061z1322, Bv5_101460_wkzn, Bv5_101561z1327, Bv5_102170_nscu, Bv5_102400_mnei, Bv5_103170_nahq, Bv5_103890_qqrw, Bv5_104061z1346, Bv5_104220_rhgg, Bv5_104850_rzru, Bv5_104911z1357, Bv5_105570_oqzz, Bv5_105671z1364, Bv5_105990_mxxc, Bv5_106490_fawt, Bv5_106810_nwym, Bv5_107471z1395, Bv5_107550_mfas, Bv5_107661z1399,
Bv5_107970_pufz, Bv5_108011z1408, Bv5_108170_tozi, Bv5_108300_kmpu, Bv5_109150_rdue, Bv5_109600_npwy, Bv5_109720_qpta, Bv5_109770_jcfd, Bv5_109830_ssrr, Bv5_110130_fafj, Bv5_110290_sygo, Bv5_110390_amzh, Bv5_111050_rirt, Bv5_111950_momh, Bv5_112350_sxak, Bv5_112380_aiap, Bv5_112450_ffqn, Bv5_112650_hjns, Bv5_112660_moie, Bv5_112670_kztr, Bv5_113161z1604, Bv5_113480_aoik, Bv5_113531z1611, Bv5_113610_cktf, Bv5_113710_gmoa,
Bv5_113720_aecf, Bv5_114530_ydgy, Bv5_114770_nmch, Bv5_114780_kdtp, Bv5_114811z1627, Bv5_115200_uwns, Bv5_115820_kwow, Bv5_116040_ksnk, Bv5_116140_oroo, Bv5_116480_apqn, Bv5_117370_zcej, Bv5_117530_sxmu, Bv5_117731z1651, Bv5_117880_fmfe, Bv5_118000_ttef, Bv5_118310_wyqi, Bv5_119680_zqnu, Bv5_120480_xdko, Bv5_122100_ygdi, Bv5_122841z1669, Bv5_123220_nedw, Bv5_123660_gtjs, Bv5_124170_uuki, Bv5_124300_wtsz, Bv5_124380_uxsy,
Bv5_124840_icpz, Bv5_125170_psjo, Bv5_125251z1735, Bv5_125270_ohkk, Bv5_125550_idwy, Bv5_125551z1747, Bv5_125800_pquk, Bv5_126171z1758, Bv5_126190_nazx, Bv5_126390_ujnx, Bv5_126540_resx, Bv5_126971z1789, Bv6_127180_mtmy, Bv6_127310_ukmr, Bv6_128160_pdtd, Bv6_128360_mydi, Bv6_128630_rztj, Bv6_128810_fjft, Bv6_129100_syay, Bv6_129110_yusp, Bv6_130010_jyck, Bv6_130030_yoiy, Bv6_130140_jdqp, Bv6_130470_xdgk, Bv6_130560_fdjm,
Bv6_130580_xmzh, Bv6_130610_wodd, Bv6_130640_ssnu, Bv6_130740_eapp, Bv6_130830_ggij, Bv6_131000_xxzs, Bv6_131370_hjwf, Bv6_131490_hxfj, Bv6_131791z1807, Bv6_131871z1808, Bv6_134080_qgyi, Bv6_134100_jktd, Bv6_134660_tkai, Bv6_134770_pkma, Bv6_134930_xymp, Bv6_134970_tqkf, Bv6_135510_gpuw, Bv6_136070_jajm, Bv6_136470_opuc, Bv6_136900_phwz, Bv6_137270_awxh, Bv6_137620_xasp, Bv6_137720_kdtz, Bv6_137850_hhqq, Bv6_137910_fhjj,
Bv6_138090_jcer, Bv6_138651z1859, Bv6_139280_ymtp, Bv6_139331z1867, Bv6_139820_sgma, Bv6_140291z1899, Bv6_140370_wrkz, Bv6_140380_wjwg, Bv6_140810_tmys, Bv6_141200_eyza, Bv6_141300_xgok, Bv6_141401z1928, Bv6_141420_mgje, Bv6_141570_yiyn, Bv6_141580_ozim, Bv6_141710_hoxf, Bv6_142240_neij, Bv6_142320_mfkc, Bv6_142371z1968, Bv6_142511z1976, Bv6_143210_wiht, Bv6_143321z2007, Bv6_143770_yjho, Bv6_144030_pzhx, Bv6_144040_hepf,
Bv6_144200_ujdk, Bv6_144201z2046, Bv6_144340_uies, Bv6_144780_xrir, Bv6_144850_qwmm, Bv6_145070_sytw, Bv6_145130_opxd, Bv6_145390_rsej, Bv6_145491z2101, Bv6_146150_pdhs, Bv6_146690_hurw, Bv6_147030_qnas, Bv6_147220_soga, Bv6_147461z2157, Bv6_147600_soef, Bv6_147610_hxmy, Bv6_147750_amgt, Bv6_148121z2170, Bv6_148190_yuog, Bv6_148880_tkgf, Bv6_148980_odns, Bv6_149810_hkhk, Bv6_150180_ytea, Bv6_150470_hpta, Bv6_150971z2190,
Bv6_151070_pkoa, Bv6_151210_zzqf, Bv6_151351z2194, Bv6_151740_frza, Bv6_151790_epnc, Bv6_152120_krzg, Bv6_152761z2198, Bv6_152950_ntyt, Bv6_153220_eeph, Bv6_153400_ksoe, Bv6_153680_xpep, Bv6_155320_fduu, Bv6_155730_qdpm, Bv6_156140_tpdi, Bv7_157100_mmtx, Bv7_157190_onsf, Bv7_157531z2277, Bv7_158070_naqm, Bv7_158640_xdgs, Bv7_158670_nwku, Bv7_159180_tgys, Bv7_161010_ykjm, Bv7_161470_pdkn, Bv7_162190_dmhs, Bv7_162270_todi,
Bv7_162510_qxny, Bv7_162680_mfho, Bv7_162910_yexh, Bv7_163211z2360, Bv7_163421z2368, Bv7_163660_qugz, Bv7_163881z2386, Bv7_163951z2389, Bv7_164481z2418, Bv7_164911z2448, Bv7_164950_oagk, Bv7_164960_ycmn, Bv7_165121z2457, Bv7_165591z2472, Bv7_165601z2473, Bv7_165630_txie, Bv7_166090_ukmq, Bv7_166220_cfri, Bv7_166830_myoe, Bv7_166900_gtxg, Bv7_166990_hfwh, Bv7_167330_wpyy, Bv7_167891z2564, Bv7_168240_dacu, Bv7_168910_eyqm,
Bv7_169730_ugpd, Bv7_169901z2586, Bv7_170020_cket, Bv7_170770_oant, Bv7_170910_tctt, Bv7_172270_hkxi, Bv7_173320_ntcj, Bv7_173430_ytoz, Bv7_173860_cmin, Bv7_174640_oqha, Bv7_175700_nqmn, Bv7_175900_tgyy, Bv7_175950_ffmt, Bv7_176821z2609, Bv7_177191z2617, Bv7_177280_cxjf, Bv7_177381z2624, Bv7_177381z2629, Bv7_178030_xpot, Bv7_178121z2642, Bv7_178530_cfct, Bv7_178570_rwjz, Bv7_178760_uron, Bv7_178810_exct, Bv7_178840_cuuc,
Bv7_179040_npnx, Bv7_179240_iamf, Bv7_179250_rkam, Bv7_179650_xmrk, Bv7_180100_husx, Bv7_180141z2683, Bv7_180680_krdf, Bv8_182070_tymf, Bv8_182830_zktg, Bv8_183510_sjzp, Bv8_183910_sjpm, Bv8_184361z2719, Bv8_184560_skzy, Bv8_185030_xhua, Bv8_185240_zzoj, Bv8_185350_coot, Bv8_185360_aafo, Bv8_185461z2730, Bv8_185600_pnuk, Bv8_185690_dmut, Bv8_185710_ohui, Bv8_185720_kmzh, Bv8_186160_iqhz, Bv8_186360_okkj, Bv8_186851z2748,
Bv8_187440_uxas, Bv8_187580_sdyx, Bv8_187730_irsf, Bv8_187971z2808, Bv8_188880_jrjh, Bv8_189080_rgat, Bv8_189270_mezy, Bv8_189291z2866, Bv8_189431z2869, Bv8_189951z2893, Bv8_191460_hdar, Bv8_191900_ootj, Bv8_192781z2923, Bv8_192930_jdmz, Bv8_193490_muhf, Bv8_193700_oayw, Bv8_193701z2930, Bv8_195350_qjaj, Bv8_195690_yyua, Bv8_195850_giqy, Bv8_196410_ikia, Bv8_196430_kwiu, Bv8_196481z2939, Bv8_196950_wdrr, Bv8_197920_ekmt,
Bv8_197961z2942, Bv8_198180_uzec, Bv8_198450_tsrc, Bv8_199930_hzpr, Bv8_200270_rdid, Bv8_200280_auzi, Bv8_200770_tois, Bv8_201040_cifq, Bv8_201190_wjpn, Bv8_201611z2994, Bv8_201730_udir, Bv8_202010_iofh, Bv9_202360_xyom, Bv9_202640_zygw, Bv9_202790_ryzs, Bv9_203240_qoku, Bv9_203280_fsme, Bv9_203391z3016, Bv9_203580_wysd, Bv9_203650_pnfz, Bv9_203880_onde, Bv9_204020_mzyp, Bv9_204660_sksi, Bv9_204701z3030, Bv9_205191z3051,
Bv9_205400_xmef, Bv9_206270_fnhk, Bv9_206630_hiiy, Bv9_207900_oemf, Bv9_207930_xjzk, Bv9_208161z3144, Bv9_208181z3145, Bv9_208850_yrcj, Bv9_208870_ajdm, Bv9_209080_aeyz, Bv9_209160_qujj, Bv9_209951z3213, Bv9_210240_ukhp, Bv9_210300_mfjt, Bv9_210331z3231, Bv9_210351z3234, Bv9_210351z3235, Bv9_210801z3246, Bv9_210910_xtfd, Bv9_212070_xmgr, Bv9_212231z3271, Bv9_212270_wrmo, Bv9_212421z3278, Bv9_212421z3279, Bv9_213630_fywn,
Bv9_213760_tmsz, Bv9_214050_kqfy, Bv9_214121z3300, Bv9_214990_ezuc, Bv9_215330_jixx, Bv9_217110_shqa, Bv9_217130_fijd, Bv9_217860_dfdu, Bv9_219200_xghi, Bv9_219360_ignx, Bv9_219390_qgqq, Bv9_219750_qtdu, Bv9_220150_xkwi, Bv9_220160_sgim, Bv9_220170_tcdp, Bv9_220270_unme, Bv9_221210_qwum, Bv9_221971z3331, Bv9_223530_dfch, Bv9_223560_uxqt, Bv9_224320_jxnd, Bv9_225370_znnz, Bv9_225721z3370, Bv9_225801z3374, Bv9_226121z3387,
Bv_001621z44, Bv_001640_wmhf, Bv_001690_zgyt, Bv_001700_nhis, Bv_001931z61, Bv_002061z65, Bv_002110_zisn, Bv_002140_gwip, Bv_002640_hfsz, Bv_003531z108, Bv_003760_dhde, Bv_004110_itki, Bv_004160_hgjn, Bv_004350_hhxi, Bv_004630_emyw, Bv_004990_mxdi, Bv_005050_frcw, Bv_005150_cyhh, Bv_005491z165, Bv_006190_fiek, Bv_006260_riex, Bv_006450_cyhp, Bv_007130_qymp, Bv_007611z239, Bv_007691z243,
Bv_008120_rqgn, Bv_008821z271, Bv_009210_rtie, Bv_009740_uedk, Bv_010240_mqgu, Bv_010250_ukgh, Bv_010290_hsqp, Bv_010310_uhnk, Bv_010330_fjax, Bv_010480_oiaw, Bv_011080_rgnn, Bv_011130_noyd, Bv_011140_cxqc, Bv_011520_xigp, Bv_011850_mdjy, Bv_011870_oogj, Bv_011880_csza, Bv_011890_ujow, Bv_011921z367, Bv_012730_snaz, Bv_014041z452, Bv_014350_iiui, Bv_014761z486, Bv_015221z511, Bv_015511z527,
Bv_015700_jqph, Bv_015980_tauq, Bv_016120_zfud, Bv_016320_kcsi, Bv_016661z639, Bv_016721z654, Bv_016760_siww, Bv_016911z679, Bv_017131z710, Bv_017510_qfef, Bv_017610_yxkn, Bv_017641z814, Bv_017681z826, Bv_017681z827, Bv_017681z828, Bv_017691z830, Bv_017820_pkkw, Bv_017841z858, Bv_017900_ahta, Bv_017910_neyf, Bv_017921z862, Bv_017991z871, Bv_018241z906, Bv_018241z907, Bv_018280_idpx,
Bv_018310_ymwp, Bv_018360_yhom, Bv_018381z948, Bv_018491z964, Bv_018500_xnnc, Bv_018611z977, Bv_018611z978, Bv_018631z981, Bv_018640_xsoc, Bv_018641z982, Bv_018781z1000, Bv_018871z1018, Bv_018951z1035, Bv_018971z1045, Bv_018991z1048, Bv_019020_jkay, Bv_019031z1057, Bv_019061z1085, Bv_019160_xjis, Bv_019180_fawi, Bv_019221z1100, Bv_019221z1104, Bv_019241z1113, Bv_019321z1126, Bv_019341z1140,
Bv_019361z1152, Bv_019390_rtmg, Bv_019441z1164, Bv_019451z1170, Bv_019461z1175, Bv_019461z1179, Bv_019501z1187, Bv_019501z1190, Bv_019601z1220, Bv_019670_ypuc, Bv_019681z1234, Bv_019690_zmtq, Bv_019691z1236, Bv_019691z1239, Bv_019711z1248, Bv_019730_zknh, Bv_019731z1260, Bv_019740_huxo, Bv_019760_cyff, Bv_019761z1264, Bv_019801z1268, Bv_019801z1271, Bv_019801z1283, Bv_019811z1284, Bv_019841z1287,
Bv_019881z1292, Bv_020031z1305, Bv_020141z1313, Bv_020141z1315, Bv_020171z1317, Bv_020180_fkpq, Bv_020291z1334, Bv_020291z1337, Bv_020461z1358, Bv_020551z1370, Bv_020571z1375, Bv_020581z1385, Bv_020691z1403, Bv_020861z1416, Bv_020861z1417, Bv_020871z1422, Bv_020911z1431, Bv_020941z1437, Bv_020971z1451, Bv_021071z1460, Bv_021181z1478, Bv_021181z1481, Bv_021191z1483, Bv_021291z1505, Bv_021301z1509,
Bv_021360_zurn, Bv_021461z1520, Bv_021461z1521, Bv_021531z1535, Bv_021531z1536, Bv_021591z1551, Bv_021621z1557, Bv_021631z1560, Bv_021641z1563, Bv_021651z1569, Bv_021651z1570, Bv_021651z1571, Bv_021701z1580, Bv_021701z1581, Bv_021831z1598, Bv_021931z1617, Bv_022001z1628, Bv_022020_kkdk, Bv_022041z1640, Bv_022101z1654, Bv_022101z1655, Bv_022130_tnqd, Bv_022131z1660, Bv_022161z1673, Bv_022221z1685,
Bv_022241z1691, Bv_022251z1700, Bv_022301z1711, Bv_022310_gpha, Bv_022391z1727, Bv_022431z1738, Bv_022561z1749, Bv_022571z1752, Bv_022571z1755, Bv_022581z1760, Bv_022681z1778, Bv_022690_necd, Bv_022751z1785, Bv_022781z1796, Bv_022810_zmiu, Bv_022841z1806, Bv_022841z1807, Bv_022841z1809, Bv_023051z1848, Bv_023071z1852, Bv_023081z1854, Bv_023081z1855, Bv_023141z1868, Bv_023311z1908, Bv_023381z1929,
Bv_023451z1948, Bv_023451z1952, Bv_023491z1961, Bv_023540_ixeq, Bv_023580_ssxj, Bv_023601z1979, Bv_023681z1990, Bv_023681z1991, Bv_023721z2004, Bv_023791z2017, Bv_023831z2023, Bv_023951z2039, Bv_023981z2042, Bv_024011z2049, Bv_024081z2058, Bv_024101z2059, Bv_024110_jjgx, Bv_024120_gdig, Bv_024191z2082, Bv_024220_gupd, Bv_024291z2086, Bv_024351z2093, Bv_024501z2118, Bv_024501z2119, Bv_024501z2120,
Bv_024571z2136, Bv_024621z2140, Bv_024621z2143, Bv_024641z2151, Bv_024741z2175, Bv_024741z2176, Bv_024760_cwji, Bv_024771z2182, Bv_024831z2196, Bv_024831z2197, Bv_024861z2203, Bv_024861z2205, Bv_024891z2220, Bv_024891z2225, Bv_024901z2230, Bv_025061z2249, Bv_025061z2250, Bv_025141z2263, Bv_025211z2276, Bv_025241z2280, Bv_025321z2293, Bv_025321z2294, Bv_025400_hnzp, Bv_025411z2304, Bv_025411z2306,
Bv_025471z2321, Bv_025471z2327, Bv_025511z2331, Bv_025620_gqac, Bv_025671z2357, Bv_025791z2395, Bv_025791z2396, Bv_025881z2419, Bv_025890_puyt, Bv_026031z2451, Bv_026031z2453, Bv_026080_hmgw, Bv_026091z2469, Bv_026131z2479, Bv_026340_fyme, Bv_026361z2503, Bv_026361z2504, Bv_026381z2515, Bv_026381z2519, Bv_026431z2522, Bv_026431z2539, Bv_026431z2540, Bv_026440_arsj, Bv_026490_iemz, Bv_026491z2553,
Bv_026511z2559, Bv_026541z2561, Bv_026541z2565, Bv_026611z2583, Bv_026651z2591, Bv_026701z2601, Bv_026701z2603, Bv_026741z2619, Bv_026751z2620, Bv_026801z2628, Bv_026831z2635, Bv_026881z2645, Bv_026921z2658, Bv_027001z2661, Bv_027011z2667, Bv_027051z2678, Bv_027051z2679, Bv_027061z2680, Bv_027061z2682, Bv_027071z2684, Bv_027111z2695, Bv_027121z2699, Bv_027201z2718, Bv_027220_pyar, Bv_027260_azss,
Bv_027301z2732, Bv_027311z2733, Bv_027311z2734, Bv_027311z2736, Bv_027321z2740, Bv_027321z2741, Bv_027351z2749, Bv_027351z2750, Bv_027381z2760, Bv_027390_wjom, Bv_027531z2792, Bv_027531z2794, Bv_027541z2797, Bv_027541z2798, Bv_027541z2799, Bv_027541z2800, Bv_027571z2806, Bv_027581z2809, Bv_027601z2812, Bv_027611z2817, Bv_027631z2824, Bv_027650_tcfp, Bv_027681z2832, Bv_027691z2839, Bv_027741z2849,
Bv_027831z2855, Bv_027881z2862, Bv_027911z2866, Bv_027991z2876, Bv_028031z2883, Bv_028031z2886, Bv_028121z2915, Bv_028170_yyzn, Bv_028211z2938, Bv_028241z2957, Bv_028451z2991, Bv_028451z3000, Bv_028530_ffmj, Bv_028570_fwuf, Bv_028571z3017, Bv_028690_ofeh, Bv_028711z3045, Bv_028721z3048, Bv_028801z3068, Bv_028811z3081, Bv_028811z3082, Bv_028831z3088, Bv_028851z3105, Bv_028861z3107, Bv_028881z3113,
Bv_028961z3128, Bv_028981z3132, Bv_029011z3144, Bv_029020_fgyx, Bv_029041z3148, Bv_029121z3156, Bv_029131z3158, Bv_029171z3164, Bv_029181z3171, Bv_029181z3172, Bv_029201z3181, Bv_029211z3184, Bv_029301z3211, Bv_029311z3219, Bv_029401z3233, Bv_029401z3236, Bv_029421z3238, Bv_029421z3239, Bv_029421z3241, Bv_029421z3243, Bv_029431z3247, Bv_029460_yrha, Bv_029471z3276, Bv_029491z3283, Bv_029501z3284,
Bv_029501z3287, Bv_029550_xxea, Bv_029591z3297, Bv_029611z3299, Bv_029620_zcrt, Bv_029650_nnog, Bv_029661z3320, Bv_029661z3321, Bv_029671z3323, Bv_029701z3328, Bv_029701z3329, Bv_029701z3333, Bv_029801z3355, Bv_029851z3362, Bv_029851z3363, Bv_029860_icop, Bv_029941z3371, Bv_029961z3378, Bv_029991z3386, Bv_030051z3400, Bv_030111z3409, Bv_030120_jfns, Bv_030161z3429, Bv_030161z3431, Bv_030211z3441,
Bv_030241z3459, Bv_030301z3482, Bv_030311z3491, Bv_030311z3494, Bv_030331z3499, Bv_030331z3511, Bv_030371z3524, Bv_030371z3525, Bv_030371z3528, Bv_030381z3533, Bv_030421z3538, Bv_030440_qjqd, Bv_030491z3545, Bv_030511z3557, Bv_030581z3567, Bv_030711z3601, Bv_030731z3607, Bv_030771z3616, Bv_030780_yako, Bv_030841z3639, Bv_030851z3641, Bv_030861z3648, Bv_030861z3649, Bv_030861z3654, Bv_030871z3655,
Bv_030891z3663, Bv_030911z3670, Bv_030920_isrq, Bv_030941z3680, Bv_030971z3684, Bv_030981z3688, Bv_031020_miwm, Bv_031021z3697, Bv_031051z3700, Bv_031051z3704, Bv_031060_tqrg, Bv_031061z3710, Bv_031121z3730, Bv_031141z3739, Bv_031191z3747, Bv_031270_ccri, Bv_031390_hfec, Bv_031421z3796, Bv_031421z3798, Bv_031421z3800, Bv_031421z3801, Bv_031461z3805, Bv_031591z3845, Bv_031661z3857, Bv_031661z3860,
Bv_031711z3879, Bv_031711z3883, Bv_031721z3887, Bv_031731z3894, Bv_031731z3895, Bv_031741z3896, Bv_031791z3909, Bv_031841z3917, Bv_031841z3918, Bv_031851z3923, Bv_031881z3933, Bv_031891z3936, Bv_032141z3984, Bv_032181z4006, Bv_032221z4013, Bv_032221z4017, Bv_032251z4026, Bv_032251z4031, Bv_032271z4036, Bv_032321z4048, Bv_032321z4051, Bv_032330_womh, Bv_032361z4055, Bv_032361z4056, Bv_032391z4061,
Bv_032411z4071, Bv_032441z4085, Bv_032560_gsot, Bv_032561z4117, Bv_032631z4155, Bv_032641z4158, Bv_032641z4167, Bv_032811z4219, Bv_032811z4224, Bv_032861z4251, Bv_032931z4269, Bv_032941z4284, Bv_032941z4285, Bv_032951z4290, Bv_032981z4293, Bv_033031z4299, Bv_033061z4308, Bv_033081z4316, Bv_033151z4329, Bv_033151z4332, Bv_033151z4338, Bv_033151z4341, Bv_033151z4343, Bv_033181z4348, Bv_033191z4366,
Bv_033191z4371, Bv_033221z4387, Bv_033251z4397, Bv_033251z4399, Bv_033270_krsf, Bv_033311z4417, Bv_033321z4419, Bv_033360_eddc, Bv_033371z4431, Bv_033371z4435, Bv_033371z4437, Bv_033371z4438, Bv_033381z4441, Bv_033421z4447, Bv_033491z4468, Bv_033501z4471, Bv_033521z4483, Bv_033571z4498, Bv_033621z4511, Bv_033651z4515, Bv_033691z4530, Bv_033741z4548, Bv_033881z4599, Bv_033891z4600, Bv_033901z4602,
Bv_033911z4603, Bv_033930_drpu, Bv_033931z4605, Bv_034001z4621, Bv_034001z4624, Bv_034010_stcc, Bv_034021z4625, Bv_034021z4628, Bv_034021z4631, Bv_034081z4658, Bv_034091z4660, Bv_034181z4687, Bv_034201z4697, Bv_034201z4699, Bv_034211z4705, Bv_034211z4708, Bv_034231z4714, Bv_034241z4721, Bv_034281z4743, Bv_034301z4745, Bv_034391z4773, Bv_034451z4789, Bv_034451z4791, Bv_034461z4799, Bv_034550_swkh,
Bv_034551z4817, Bv_034601z4828, Bv_034611z4835, Bv_034630_pipy, Bv_034640_ddwk, Bv_034700_okgr, Bv_034770_idpc, Bv_034771z4868, Bv_034801z4877, Bv_034901z4926, Bv_034931z4935, Bv_034931z4936, Bv_034941z4939, Bv_034951z4941, Bv_034971z4954, Bv_035001z4966, Bv_035041z4980, Bv_035041z4987, Bv_035041z4995, Bv_035120_hqea, Bv_035121z5021, Bv_035161z5025, Bv_035171z5030, Bv_035281z5064, Bv_035311z5082,
Bv_035330_nuzj, Bv_035351z5099, Bv_035421z5105, Bv_035421z5106, Bv_035450_nnap, Bv_035471z5124, Bv_035481z5131, Bv_035561z5149, Bv_035591z5158, Bv_035591z5161, Bv_035591z5162, Bv_035591z5163, Bv_035631z5186, Bv_035701z5206, Bv_035701z5210, Bv_035701z5211, Bv_035721z5221, Bv_035731z5226, Bv_035771z5246, Bv_035801z5269, Bv_035821z5273, Bv_035821z5281, Bv_035831z5289, Bv_035831z5291, Bv_035841z5295,
Bv_035870_xddi, Bv_035871z5308, Bv_035871z5314, Bv_035911z5320, Bv_035981z5340, Bv_035981z5348, Bv_036001z5353, Bv_036051z5372, Bv_036081z5379, Bv_036121z5393, Bv_036141z5399, Bv_036141z5400, Bv_036151z5413, Bv_036201z5426, Bv_036230_fxye, Bv_036231z5454, Bv_036241z5462, Bv_036261z5470, Bv_036310_emwn, Bv_036311z5494, Bv_036331z5506, Bv_036350_drmf, Bv_036401z5523, Bv_036410_jytf, Bv_036471z5549,
Bv_036481z5556, Bv_036481z5558, Bv_036481z5564, Bv_036491z5568, Bv_036520_cpkr, Bv_036541z5578, Bv_036591z5586, Bv_036641z5605, Bv_036650_pqzq, Bv_036661z5618, Bv_036670_jrij, Bv_036671z5625, Bv_036691z5629, Bv_036701z5638, Bv_036741z5654, Bv_036741z5657, Bv_036801z5678, Bv_036841z5684, Bv_036841z5687, Bv_036861z5692, Bv_036881z5702, Bv_036881z5704, Bv_036891z5714, Bv_036950_prji, Bv_036951z5736,
Bv_037020_awpa, Bv_037021z5773, Bv_037021z5784, Bv_037041z5794, Bv_037071z5806, Bv_037071z5808, Bv_037071z5811, Bv_037101z5822, Bv_037101z5827, Bv_037151z5842, Bv_037161z5855, Bv_037211z5862, Bv_037211z5863, Bv_037220_ioys, Bv_037221z5867, Bv_037250_cuww, Bv_037291z5888, Bv_037321z5898, Bv_037351z5913, Bv_037371z5926, Bv_037401z5935, Bv_037401z5938, Bv_037401z5939, Bv_037401z5952, Bv_037411z5963,
Bv_037451z5973, Bv_037451z5974, Bv_037470_irms, Bv_037471z5992, Bv_037491z6003, Bv_037500_jtek, Bv_037510_yoew, Bv_037561z6018, Bv_037561z6020, Bv_037561z6021, Bv_037701z6063, Bv_037701z6064, Bv_037701z6073, Bv_037710_kror, Bv_037711z6078, Bv_037741z6085, Bv_037741z6091, Bv_037741z6092, Bv_037811z6123, Bv_037820_uaps, Bv_037841z6131, Bv_037881z6147, Bv_037891z6159, Bv_037891z6163, Bv_037931z6181,
Bv_037941z6193, Bv_037981z6194, Bv_037991z6202, Bv_037991z6208, Bv_037991z6213, Bv_038041z6240, Bv_038141z6284, Bv_038251z6339, Bv_038251z6344, Bv_038291z6352, Bv_038311z6362, Bv_038311z6364, Bv_038311z6365, Bv_038311z6377, Bv_038311z6379, Bv_038321z6392, Bv_038321z6393, Bv_038411z6420, Bv_038411z6422, Bv_038440_adoo, Bv_038441z6445, Bv_038461z6454, Bv_038511z6466, Bv_038511z6470, Bv_038511z6471,
Bv_038511z6472, Bv_038511z6474, Bv_038561z6493, Bv_038611z6509, Bv_038650_eydy, Bv_038731z6536, Bv_038741z6550, Bv_038741z6551, Bv_038741z6552, Bv_038751z6554, Bv_038761z6567, Bv_038791z6570, Bv_038831z6584, Bv_038861z6605, Bv_038861z6606, Bv_038881z6623, Bv_038881z6633, Bv_038881z6635, Bv_038911z6640, Bv_038921z6643, Bv_038990_uanm, Bv_039001z6670, Bv_039041z6686, Bv_039051z6693, Bv_039081z6701,
Bv_039111z6715, Bv_039111z6720, Bv_039111z6722, Bv_039111z6726, Bv_039131z6738, Bv_039131z6739, Bv_039161z6748, Bv_039161z6751, Bv_039161z6752, Bv_039211z6768, Bv_039261z6787, Bv_039321z6805, Bv_039341z6813, Bv_039371z6826, Bv_039371z6827, Bv_039381z6838, Bv_039400_wfyj, Bv_039401z6864, Bv_039421z6881, Bv_039511z6897, Bv_039511z6898, Bv_039571z6920, Bv_039571z6924, Bv_039581z6932, Bv_039611z6944,
Bv_039611z6946, Bv_039651z6985, Bv_039661z6996, Bv_039661z7002, Bv_039661z7003, Bv_039661z7011, Bv_039671z7012, Bv_039690_ecdk, Bv_039691z7022, Bv_039761z7047, Bv_039761z7051, Bv_039800_wxmc, Bv_039831z7081, Bv_039841z7083, Bv_039851z7085, Bv_039851z7088, Bv_039881z7097, Bv_039891z7103, Bv_039931z7112, Bv_039931z7117, Bv_039961z7125, Bv_039961z7128, Bv_039961z7135, Bv_039991z7154, Bv_040021z7178,
Bv_040061z7195, Bv_040061z7196, Bv_040091z7202, Bv_040111z7203, Bv_040111z7204, Bv_040111z7207, Bv_040151z7235, Bv_040161z7246, Bv_040181z7264, Bv_040201z7267, Bv_040211z7269, Bv_040211z7270, Bv_040211z7273, Bv_040231z7279, Bv_040281z7317, Bv_040281z7324, Bv_040321z7339, Bv_040331z7342, Bv_040331z7343, Bv_040371z7356, Bv_040371z7360, Bv_040400_rdcu, Bv_040461z7393, Bv_040471z7399, Bv_040471z7401,
Bv_040471z7402, Bv_040501z7422, Bv_040501z7431, Bv_040501z7437, Bv_040531z7456, Bv_040551z7465, Bv_040581z7485, Bv_040581z7487, Bv_040591z7488, Bv_040601z7493, Bv_040621z7505, Bv_040630_wjem, Bv_040670_rgda, Bv_040721z7544, Bv_040731z7547, Bv_040761z7570, Bv_040781z7574, Bv_040781z7578, Bv_040781z7580, Bv_040781z7581, Bv_040791z7588, Bv_040811z7615, Bv_040871z7631, Bv_040901z7637, Bv_040901z7644,
Bv_040911z7651, Bv_040911z7653, Bv_040931z7654, Bv_041001z7674, Bv_041041z7682, Bv_041051z7697, Bv_041061z7728, Bv_041061z7732, Bv_041111z7764, Bv_041111z7766, Bv_041121z7778, Bv_041121z7781, Bv_041151z7788, Bv_041151z7789, Bv_041151z7792, Bv_041151z7793, Bv_041231z7814, Bv_041270_pigg, Bv_041281z7852, Bv_041321z7864, Bv_041351z7874, Bv_041351z7878, Bv_041351z7879, Bv_041381z7896, Bv_041391z7899,
Bv_041391z7901, Bv_041401z7905, Bv_041401z7906, Bv_041401z7916, Bv_041451z7939, Bv_041501z7975, Bv_041501z7978, Bv_041521z7989, Bv_041521z7992, Bv_041531z7995, Bv_041531z8002, Bv_041541z8008, Bv_041590_mfod, Bv_041601z8020, Bv_041621z8046, Bv_041641z8051, Bv_041651z8069, Bv_041661z8085, Bv_041661z8086, Bv_041661z8087, Bv_041661z8090, Bv_041681z8098, Bv_041701z8104, Bv_041721z8106, Bv_041751z8116,
Bv_041791z8134, Bv_041791z8143, Bv_041811z8150, Bv_041821z8154, Bv_041821z8156, Bv_041821z8174, Bv_041821z8177, Bv_041821z8178, Bv_041851z8190, Bv_041851z8199, Bv_041851z8203, Bv_041851z8206, Bv_041851z8212, Bv_041880_ouys, Bv_041961z8277, Bv_041961z8280, Bv_041961z8282, Bv_042001z8305, Bv_042001z8307, Bv_042011z8320, Bv_042011z8323, Bv_042011z8329, Bv_042011z8337, Bv_042011z8341, Bv_042011z8342,
Bv_042041z8350, Bv_042061z8367, Bv_042071z8380, Bv_042091z8410, Bv_042101z8415, Bv_042101z8416, Bv_042101z8418, Bv_042121z8430, Bv_042121z8438, Bv_042121z8441, Bv_042151z8450, Bv_042151z8451, Bv_042161z8455, Bv_042171z8467, Bv_042181z8499, Bv_042191z8505, Bv_042191z8516, Bv_042200_yhak, Bv_042231z8547, Bv_042231z8551, Bv_042281z8569, Bv_042281z8572, Bv_042291z8575, Bv_042291z8578, Bv_042311z8582,
Bv_042331z8602, Bv_042331z8603, Bv_042371z8619, Bv_042381z8627, Bv_042381z8628, Bv_042411z8647, Bv_042411z8648, Bv_042421z8650, Bv_042431z8662, Bv_042431z8664, Bv_042431z8682, Bv_042441z8685, Bv_042471z8690, Bv_042471z8694, Bv_042471z8696, Bv_042471z8698, Bv_042471z8710, Bv_042481z8716, Bv_042501z8723, Bv_042501z8724, Bv_042511z8745, Bv_042511z8755, Bv_042551z8772, Bv_042571z8792, Bv_042571z8799,
Bv_042571z8805, Bv_042611z8821, Bv_042611z8828, Bv_042611z8830, Bv_042651z8862, Bv_042661z8870, Bv_042691z8887, Bv_042691z8888, Bv_042701z8902, Bv_042701z8908, Bv_042711z8917, Bv_042721z8929, Bv_042741z8939, Bv_042741z8941, Bv_042741z8947, Bv_042751z8950, Bv_042751z8958, Bv_042751z8964, Bv_042781z8978, Bv_042791z8983, Bv_042801z8988, Bv_042801z8992, Bv_042811z9007, Bv_042830_rhyc, Bv_042841z9015,
Bv_042841z9016, Bv_042871z9039, Bv_042881z9053, Bv_042881z9060, Bv_042881z9064, Bv_042881z9066, Bv_042881z9067, Bv_042891z9089, Bv_042910_dqnq, Bv_042921z9100, Bv_042951z9130, Bv_042951z9141, Bv_042951z9143, Bv_042951z9144, Bv_042961z9152, Bv_042971z9158, Bv_043011z9197, Bv_043011z9204, Bv_043021z9205, Bv_043021z9207, Bv_043051z9247, Bv_043061z9249, Bv_043061z9252, Bv_043061z9253, Bv_043071z9265
